Organism: Rattus norvegicus (translated from human by orthology)

Regulation collected from pathway and interaction resources:
1. Foxp3 regulates transcription of [this gene product] [HTRIdb; PMID 20554955]

Target: A6I5K7
Identifier: A6I5K7